Glycerolipid metabolism in Natronincola peptidivorans DSM 18979
Subsystem of EMBL GEMs Natronincola peptidivorans DSM 18979, a genome-scale metabolic model of Natronincola peptidivorans DSM 18979. It holds 3 reactions and 6 genes.
The model file names no subsystems; reactions are grouped by the subsystem or pathway that their identifiers have in BiGG, VMH, KEGG or MetaCyc, so a group may be only a fragment of its pathway.

- D-Glyceraldehyde + H+ + NADPH → Glycerol + NADP+ in the cytosol. Alcohol dehydrogenase  glycerol  NADP (EC 1.1.1.72), encoded by WP_090438436.1.
- Glycerol → H2O + 3-Hydroxypropanal in the cytosol. Glycerol dehydratase (EC 4.2.1.30), encoded by WP_090442077.1 and WP_090442080.1 and WP_090442083.1.
- ATP + Dihydroxyacetone → ADP + Dihydroxyacetone phosphate + H+ in the cytosol. Dihydroxyacetone kinase (EC 2.7.1.29), encoded by WP_090446024.1 or WP_090446647.1.